# Protein homeostasis > ubiquitin-proteasome system > ubiquitin-fold protein conjugation > SUMO conjugation (sumoylation) > SUMO conjugation E2 enzyme (SCE1)

Organism: Cardamine hirsuta
Source: MapMan bin assignment (PLAZA 5.0)

Genes assigned to this bin (1):
- CARHR168180

Identifier: 19.2.2.2.3
Parent bin: Protein homeostasis > ubiquitin-proteasome system > ubiquitin-fold protein conjugation > SUMO conjugation (sumoylation)
